Organism: Marchantia polymorpha
Source: MapMan bin assignment (MapMan store resource 538)

Scaffold nucleoporin (1):
mapoly0069s0022

Scaffold nucleoporin (1):
mapoly0043s0044

MapMan bin: Protein translocation > nucleus > nuclear pore complex (NPC) > linker subcomplex
Identifier: 23.5.1.3
Parent bin: Protein translocation > nucleus > nuclear pore complex (NPC)
Child terms with annotated genes: Protein translocation > nucleus > nuclear pore complex (NPC) > linker subcomplex > scaffold nucleoporin (NUP93) (1); Protein translocation > nucleus > nuclear pore complex (NPC) > linker subcomplex > scaffold nucleoporin (NUP88) (1)
